Amino acid metabolism > degradation > aromatic amino acid > aromatic amino acid decarboxylase
Chenopodium quinoa, MapMan bin assignment (PLAZA 5.0)

Identifier: 4.2.8.3
Parent bin: Amino acid metabolism > degradation > aromatic amino acid

Genes assigned to this bin (9):
- AUR62025157
- AUR62031110
- AUR62033716
- AUR62042693
- LOC110689692 (tyrosine decarboxylase 1-like)
- LOC110693468 (tyrosine decarboxylase 1-like)
- LOC110693700 (aromatic-L-amino-acid decarboxylase-like)
- LOC110711866 (tyrosine/DOPA decarboxylase 1-like)
- LOC110728031 (tyrosine decarboxylase 1-like)
